# Cell division > cell cycle organisation > cell cycle control > CYCLIN-dependent protein kinase inhibitor activities > inhibitor (SIM)

Organism: Spirodela polyrhiza
Source: MapMan bin assignment (MapMan store resource 545)

Genes assigned to this bin (7):
spipo10g0008100, spipo11g0054600, spipo29g0011100, spipo29g0024200, spipo3g0098300, spipo6g0015000, spipo6g0072800

Identifier: 13.2.1.3.2
Parent bin: Cell division > cell cycle organisation > cell cycle control > CYCLIN-dependent protein kinase inhibitor activities
